MapMan bin: Chromatin organisation > DNA methylation > RNA-directed DNA methylation (RdDM) pathway > RNA polymerase-IV/V auxiliary factor (RDM4)
Species: Zostera marina
Database: MapMan bin assignment (PLAZA 5.0)
Identifier: 12.5.1.6
Parent bin: Chromatin organisation > DNA methylation > RNA-directed DNA methylation (RdDM) pathway

Genes assigned to this bin (1):
- Zosma01g42080
